L-tryptophan degradation via kynurenine pathway in Streptomyces triticagri

Class: Amino-acid degradation. Proteins placed by automatic annotation (unreviewed entries).

Sub-pathway: L-kynurenine from L-tryptophan
Step 1 of 2: tryptophan 2,3-dioxygenase (EC 1.13.11.11). Genes: kynA (DY218_14570, A0A372M638)
  L-tryptophan + O2 = N-formyl-L-kynurenine [RHEA:24536]
